Organism: Miscanthus sinensis
Source: MapMan bin assignment (PLAZA 5.0)

6-dehydrogenase (7):
Misin01G063000, Misin01G440400, Misin02G148800, Misin02G428100, Misin03G030000, Misin04G012800, MisinT342900

Myo-inositol oxidation pathway (9):
MisinT273300, Misin19G160600, MisinT112600, Misin15G201200, Misin19G238500, Misin18G251600, Misin14G005800, Misin18G165500, MisinT071700

MapMan bin: Carbohydrate metabolism > nucleotide sugar biosynthesis > UDP-D-glucuronic acid biosynthesis
Identifier: 3.13.3
Parent bin: Carbohydrate metabolism > nucleotide sugar biosynthesis
Child terms with annotated genes: Carbohydrate metabolism > nucleotide sugar biosynthesis > UDP-D-glucuronic acid biosynthesis > UDP-D-glucose 6-dehydrogenase (7); Carbohydrate metabolism > nucleotide sugar biosynthesis > UDP-D-glucuronic acid biosynthesis > myo-inositol oxidation pathway (MIOP) (9)
